MapMan bin: RNA processing > organelle machinery > RNA modification > C-to-U RNA editing > RNA editing factor (MORF)
Species: Setaria italica
Database: MapMan bin assignment (PLAZA 5.0)
Identifier: 16.11.3.3.1
Parent bin: RNA processing > organelle machinery > RNA modification > C-to-U RNA editing

Genes assigned to this bin (10):
Seita.2G019700 Seita.2G267900 Seita.2G268000 Seita.4G012800 Seita.4G211100 Seita.6G068800 Seita.6G225500 Seita.7G225200 Seita.7G238200 Seita.8G095000
